One subsystem of EMBL GEMs Nocardia brasiliensis ATCC 700358 HUJEG 1, a genome-scale metabolic model of Nocardia brasiliensis ATCC 700358 HUJEG 1: 5 reactions and 4 genes.
The model file names no subsystems; reactions are grouped by the subsystem or pathway that their identifiers have in BiGG, VMH, KEGG or MetaCyc, so a group may be only a fragment of its pathway.

1. Gamma glutamyltransferase, EC 3.4.19, 3.4.19.13
   Reduced glutathione + H2O ⇌ Cys-Gly + L-Glutamate  (extracellular space)
   Genes: WP_014985059.1

2. Imidazolonepropionase, EC 3.5.2, 3.5.2.7
   H2O + 4-Imidazolone-5-propanoate → N-Formimidoyl-L-glutamate  (cytosol)
   Genes: WP_014984161.1

3. Tryptophanase  L cysteine, EC 4.4.1.1, 4.4.1.28, 4.4.1.8
   L-Cysteine + H2O → H+ + Hydrogen sulfide + Ammonium + Pyruvate  (cytosol)
   Genes: WP_014985438.1

4. L methionine R oxide reductase  trdrd
   Reduced thioredoxin + L methionine R oxide → H2O + L-Methionine + Oxidized thioredoxin  (cytosol)
   Genes: msrB [WP_014983723_1]

5. L methionine R oxide  H2O2
   Hydrogen peroxide + L-Methionine → H2O + L methionine R oxide  (cytosol)
   Genes: msrB [WP_014983723_1]

Subsystem: Amino acids and related molecules